AMP biosynthesis via de novo pathway in Geodermatophilus obscurus DSM 43160

Class: Purine metabolism. Proteins placed by automatic annotation (unreviewed entries).

Sub-pathway: AMP from IMP
Step 1 of 2: adenylosuccinate synthase (EC 6.3.4.4). Genes: purA (Gobs_4777, D2S5R0)
  IMP + L-aspartate + GTP = N(6)-(1,2-dicarboxyethyl)-AMP + GDP + phosphate + 2 H(+) [RHEA:15753]
Step 2 of 2: adenylosuccinate lyase (EC 4.3.2.2). Genes: Gobs_4771 (D2S5Q4)
  N(6)-(1,2-dicarboxyethyl)-AMP = fumarate + AMP [RHEA:16853]
  (2S)-2-[5-amino-1-(5-phospho-beta-D-ribosyl)imidazole-4-carboxamido]succinate = 5-amino-1-(5-phospho-beta-D-ribosyl)imidazole-4-carboxamide + fumarate [RHEA:23920]
